Organism: Actinomyces urogenitalis DSM 15434. Proteins placed by automatic annotation (unreviewed entries).

Other members. Genes: lspA (HMPREF0058_1814, C0W7H0)

Pathway: lipoprotein biosynthesis (signal peptide cleavage) (protein modification) in Actinomyces urogenitalis DSM 15434.
